# Protein translocation > mitochondrion > inner mitochondrion membrane TIM22 insertion system > component Tim22

Organism: Tripterygium wilfordii
Source: MapMan bin assignment (PLAZA 5.0)

Genes assigned to this bin (2):
- TWI75G1184
- TWI79G0082

Identifier: 23.2.4.1
Parent bin: Protein translocation > mitochondrion > inner mitochondrion membrane TIM22 insertion system
